Organism: Ruegeria meonggei. Proteins placed by automatic annotation (unreviewed entries).

Sub-pathway: phenylpyruvate from prephenate
Step 1 of 1: prephenate dehydratase (EC 4.2.1.51). Genes: pheA (RUM8411_02823, A0A1X6ZPT4)
  prephenate + H(+) = 3-phenylpyruvate + CO2 + H2O [RHEA:21648]

Pathway: L-phenylalanine biosynthesis (amino-acid biosynthesis) in Ruegeria meonggei.
